Vitamins and Cofactor Biosynthesis in Campylobacter mucosalis DSM 21682
Subsystem of EMBL GEMs Campylobacter mucosalis DSM 21682, a genome-scale metabolic model of Campylobacter mucosalis DSM 21682. It holds 6 reactions and 5 genes.
The model file names no subsystems; reactions are grouped by the subsystem or pathway that their identifiers have in BiGG, VMH, KEGG or MetaCyc, so a group may be only a fragment of its pathway.

1. Acyl Carrier Protein Synthase, EC 3.6.1.-
   Coenzyme A + H2O → 2 H+ + Pantetheine 4'-phosphate + Adenosine 3',5'-bisphosphate  (cytosol)
   Genes: WP_034967512.1

2. Futalosine synthase
   Chorismate + H+ + IMP + Phosphoenolpyruvate → CO2 + 2 Phosphate + Pyruvate + Futalosine  (cytosol)

3. Futalosine hydrolase, EC 3.2.2.26
   H2O + Futalosine → Hypoxanthine + De-hypoxanthine futalosine  (cytosol)

4. Dehypoxanthinylfutalosine cyclase
   2 S-Adenosyl-L-methionine + 2 Flavodoxin reduced + De-hypoxanthine futalosine → 2 5'-Deoxyadenosine + 2 Flavodoxin semi oxidized + 2 L-Methionine + Cyclic de-hypoxanthine futalosine  (cytosol)
   Genes: WP_034967588.1 or WP_034968217.1

5. 1,4-dihydroxy-6-naphthoate synthase
   Cyclic de-hypoxanthine futalosine → 1,4-Dihydroxy-2-naphthoate + D-Glyceraldehyde  (cytosol)
   Genes: WP_034969094.1

6. Phosphopantothenate-cysteine ligase, EC 6.3.2.5
   D-4'-Phosphopantothenate + CTP + L-Cysteine → N-((R)-4-Phosphopantothenoyl)-L-cysteine + CDP + H+ + Phosphate  (cytosol)
   Genes: WP_034967655.1